# Lipid metabolism > glycerolipid biosynthesis > triacylglycerol > phospholipid:diacylglycerol acyltransferase activities

Organism: Populus trichocarpa
Source: MapMan bin assignment (PLAZA 5.0)

Lipid metabolism > glycerolipid biosynthesis > triacylglycerol > phospholipid:diacylglycerol acyltransferase activities > phospholipid:diacylglycerol acyltransferase (PDAT) (3):
LOC7475706, LOC18098005, LOC7490955

Identifier: 5.2.3.2
Parent bin: Lipid metabolism > glycerolipid biosynthesis > triacylglycerol
Child terms with annotated genes: Lipid metabolism > glycerolipid biosynthesis > triacylglycerol > phospholipid:diacylglycerol acyltransferase activities > phospholipid:diacylglycerol acyltransferase (PDAT) (3)
